External stimuli response > pathogen > defense mechanisms > systemic acquired resistance (SAR) > pipecolic acid metabolism > aminotransferase (ALD1)
Solanum lycopersicum, MapMan bin assignment (PLAZA 5.0)

Identifier: 26.9.3.1.5.1
Parent bin: External stimuli response > pathogen > defense mechanisms > systemic acquired resistance (SAR) > pipecolic acid metabolism

Genes assigned to this bin (1):
- LOC101252842 (aminotransferase ALD1, chloroplastic)
